Regulon: LOC101498747 targets
Species: Cicer arietinum
Database: PlantRegMap
Product: myb-related protein 306
Method: promoter motif matches that lie in conserved elements or pass the FunTFBS conservation filter

Targets with a functional binding site (FunTFBS) (59):
LOC101488247, LOC101488387, LOC101488394, LOC101488663, LOC101490112, LOC101491007, LOC101491399, LOC101491545, LOC101491612, LOC101492616, LOC101492854, LOC101493793, LOC101493891, LOC101495338, LOC101495617, LOC101495713, LOC101495928, LOC101496985, LOC101497305, LOC101497360, LOC101497946, LOC101498259, LOC101498379, LOC101498440, LOC101499652,
LOC101500798, LOC101502321, LOC101503016, LOC101503161, LOC101504000, LOC101504092, LOC101505156, LOC101506452, LOC101506815, LOC101507128, LOC101507134, LOC101507988, LOC101508162, LOC101508527, LOC101508979, LOC101509048, LOC101510071, LOC101510772, LOC101510805, LOC101510816, LOC101512145, LOC101512614, LOC101512818, LOC101513107, LOC101513569,
LOC101514696, LOC101515107, LOC101515291, LOC105851586, LOC105851598, LOC105852233, LOC105852330, LOC105853095, LOC105853127

Targets with a motif in a conserved element (353):
LOC105852383, LOC101492632, LOC101512156, LOC101505564, LOC101507782, LOC101510504, LOC101495301, LOC101514838, LOC101508348, LOC101507255, LOC101504633, LOC101500825, LOC101498090, LOC101490404, LOC101488830, LOC101489989, LOC101498533, LOC101512513, LOC101500076, LOC101502299, LOC101501526, LOC101500375, LOC101488982, LOC101512925, LOC101501168,
LOC101508728, LOC101494932, LOC101494846, LOC101498450, LOC101497098, LOC101513880, LOC101513974, LOC101501285, LOC101490969, LOC101495700, LOC101494835, LOC101495347, LOC101492121, LOC101493447, LOC101490408, LOC101514207, LOC101492805, LOC101491798, LOC101490844, LOC101489410, LOC101494633, LOC101498145, LOC101493525, LOC101514420, LOC105851914,
LOC101498581, LOC101500866, LOC101490586, LOC101492203, LOC101495183, LOC101509036, LOC101499137, LOC101508345, LOC101503486, LOC101500857, LOC101498921, LOC101501962, LOC101497965, LOC105852450, LOC101511905, LOC101491677, LOC101493650, LOC101491890, LOC101494589, LOC101499072, LOC101497599, LOC101502492, LOC101491064, TRNAQ-UUG, LOC101492560,
LOC101510090, LOC101508010, LOC101488218, LOC101510946, LOC101505253, LOC101498920, LOC101489412, LOC101494238, LOC105851339, LOC101514377, LOC101497210, LOC101500619, LOC101500778, LOC101510228, LOC101489756, LOC105851055, LOC101495920, LOC101515777, TRNAK-UUU, LOC101511035, LOC101489453, LOC101509586, LOC101514218, LOC101501537, LOC101493987,
LOC101505951, LOC105852033, LOC101514698, LOC101504580, LOC101499772, LOC101511810, LOC101513125, LOC101508173, LOC101497654, LOC101510249, LOC101490724, LOC101504119, LOC101493323, LOC101501982, LOC101508925, LOC101495166, LOC101511064, LOC101513145, LOC101503510, LOC101502579, LOC101504609, LOC101506512, LOC101507594, LOC101501204, LOC101513159,
LOC101504249, LOC101508255, LOC101508562, LOC101501532, LOC101506648, LOC101502263, LOC101494658, LOC101510019, LOC101498129, LOC101506322, LOC101511300, LOC101514049, LOC101510632, LOC101497662, LOC101492587, LOC101510479, LOC101503580, LOC101495370, LOC101492352, LOC101492905, LOC101490217, LOC101502645, LOC101489717, LOC101502915, LOC101493328,
LOC101498086, LOC101488286, LOC101515418, LOC101509376, LOC101506468, LOC101492455, LOC101497427, LOC101512409, LOC101508073, LOC101498734, LOC101499795, LOC101489591, LOC101507037, LOC101496024, LOC101503440, LOC101511071, LOC101508475, LOC101504741, LOC101488425, LOC101512899, LOC101497549, LOC101496166, LOC101513607, LOC101490484, LOC101508393,
LOC101506034, LOC101510202, LOC101492885, LOC101491885, LOC101502965, LOC101494863, LOC101507531, LOC101492890, LOC101503936, LOC101502066, LOC101491780, LOC105852954, LOC101498444, LOC101512008, LOC101509548, LOC101511390, LOC101488927, LOC101504752, LOC105851253, LOC105852763, LOC101494649, LOC101503962, LOC105851248, LOC101515772, LOC101490906,
LOC101492264, LOC101489446, LOC101504467, LOC101512822, LOC101502171, LOC101509867, LOC101493352, LOC101494404, LOC101515784, LOC101505199, LOC101494196, LOC101495045, LOC101505774, LOC101512765, LOC101499757, LOC101510529, LOC101495649, LOC101499069, LOC101494622, LOC101501438, LOC101506949, LOC101505709, LOC101498948, TRNAF-GAA, LOC105852028,
ndhJ, LOC101497147, LOC101489887, LOC101499622, LOC101504885, LOC101491994, LOC101501443, LOC101492025, LOC101508410, LOC101504243, LOC101510954, LOC101496019, LOC101515133, LOC101498978, LOC101511971, LOC101497978, LOC101504620, LOC101493591, LOC101493386, LOC101506247, LOC101494386, LOC101509614, LOC101496521, LOC101509108, LOC101496688,
LOC101491942, LOC101493188, LOC101505938, LOC105852206, LOC101513839, LOC101511102, LOC101498408, LOC101511500, LOC101499625, LOC101498611, LOC101491363, LOC101498423, LOC101510635, LOC101509744, LOC101493216, psbL, LOC101503976, LOC101506372, LOC105852781, LOC101514977, LOC101494271, LOC101511507, LOC101492964, LOC101502610, LOC105851363,
LOC101515423, psbF, LOC101509424, LOC101489974, LOC101498973, LOC101490751, LOC101505249, LOC101489980, LOC101491949, LOC101490134, LOC101502278, LOC101489292, LOC101496084, LOC101505318, LOC101513114, LOC101489830, LOC101500486, LOC101496751, LOC101506313, LOC101506233, LOC101504852, LOC101503651, LOC101509688, LOC101489467, LOC101494624,
LOC101488275, TUBB, LOC101491571, LOC101489840, LOC101514145, LOC101497543, LOC101514995, LOC101511778, LOC101510206, LOC101508596, LOC101496352, LOC101488637, LOC101495390, LOC101508385, LOC105852062, LOC101488539, LOC101498490, LOC101504530, LOC101489593, LOC101514836, LOC101512723, LOC101515737, LOC101511897, LOC101494612, LOC101494495,
LOC101500614, LOC101496590, LOC101499690, LOC101512171, LOC101515189, LOC101490315, LOC101488525, LOC101501383, LOC101514169, LOC101494556, LOC101489207, LOC101512382, LOC101488965, LOC105851841, psbJ, LOC101507874, LOC101513913, LOC101512624, LOC101498349, LOC101514535, LOC101498170, LOC101496885, LOC101496877, LOC101502499, LOC101490910,
LOC101492351, LOC101515680, LOC101497649
